Tetrahydrofolate biosynthesis in Agrobacterium tumefaciens str. B6

Class: Cofactor biosynthesis. Proteins placed by automatic annotation (unreviewed entries).

Sub-pathway: 2-amino-4-hydroxy-6-hydroxymethyl-7,8-dihydropteridine diphosphate from 7,8-dihydroneopterin triphosphate
Step 3 of 4: dihydroneopterin aldolase (EC 4.1.2.25). Genes: folB (AGR4A_Cc100007, A0A822UXQ5)
  7,8-dihydroneopterin = 6-hydroxymethyl-7,8-dihydropterin + glycolaldehyde [RHEA:10540]

Sub-pathway: 7,8-dihydrofolate from 2-amino-4-hydroxy-6-hydroxymethyl-7,8-dihydropteridine diphosphate and 4-aminobenzoate
Step 1 of 2: dihydropteroate synthase (EC 2.5.1.15). Genes: folP (AGR4A_Cc100006, A0A822UXH4)
  (7,8-dihydropterin-6-yl)methyl diphosphate + 4-aminobenzoate = 7,8-dihydropteroate + diphosphate [RHEA:19949]
Step 2 of 2: tetrahydrofolate synthase (EC 6.3.2.17). Genes: AGR4A_Cc20315 (A0A822UX32)
  (6S)-5,6,7,8-tetrahydrofolyl-(gamma-L-Glu)(n) + L-glutamate + ATP = (6S)-5,6,7,8-tetrahydrofolyl-(gamma-L-Glu)(n+1) + ADP + phosphate + H(+) [RHEA:10580]

Sub-pathway: 5,6,7,8-tetrahydrofolate from 7,8-dihydrofolate
Step 1 of 1: dihydrofolate reductase (EC 1.5.1.3). Genes: folA (AGR4A_Cc190350, A0A822V041)
  (6S)-5,6,7,8-tetrahydrofolate + NADP(+) = 7,8-dihydrofolate + NADPH + H(+) [RHEA:15009]

Not placed at a step:
Other members. Genes: folK (AGR4A_Cc100008, A0A822UX73)
